L-phenylalanine degradation in Mycobacterium arosiense ATCC BAA-1401 = DSM 45069

Class: Amino-acid degradation. Proteins placed by automatic annotation (unreviewed entries).

Other members. Genes: BST14_12330 (A0A1W9ZH82)
